Pathway: Cyanoamino acid metabolism - Thalassomonas viridans
KEGG pathway tvd00460
Organism: Thalassomonas viridans (Prokaryotes > Bacteria > other Gammaproteobacteria > Thalassomonas)
The steps and any description are KEGG's general ones. This genome's genes are matched to them by orthology.
Class: Metabolism > Metabolism of other amino acids

Reactions
* L-Asparagine => L-Aspartate. L-Asparagine + H2O <=> L-Aspartate + Ammonia (R00485, EC 3.5.1.1). Catalysed by L-asparaginase: ansA (SG34_014325).
* 3-Cyano-L-alanine => gamma-Glutamyl-beta-cyanoalanine. 3-Cyano-L-alanine + L-Glutamate <=> gamma-Glutamyl-beta-cyanoalanine + H2O (R03970, EC 2.3.2.2). Catalysed by gamma-glutamyltranspeptidase / glutathione hydrolase: ggt (SG34_011950), ggt (SG34_018785).
* 3-Aminopropiononitrile => gamma-Glutamyl-beta-aminopropiononitrile. 3-Aminopropiononitrile + L-Glutamate <=> gamma-Glutamyl-beta-aminopropiononitrile + H2O (R03971, EC 2.3.2.2). Catalysed by gamma-glutamyltranspeptidase / glutathione hydrolase: ggt.
* Dhurrin => (S)-4-Hydroxymandelonitrile. Dhurrin + H2O <=> (S)-4-Hydroxymandelonitrile + beta-D-Glucose (R10035, EC 3.2.1.21). Catalysed by beta-glucosidase: SG34_004950; beta-glucosidase: SG34_009615.
* Glycine <=> L-Serine. 5,10-Methylenetetrahydrofolate + Glycine + H2O <=> Tetrahydrofolate + L-Serine (R00945, EC 2.1.2.1). Catalysed by glycine hydroxymethyltransferase: SG34_005960.
* Glycine => Hydrogen cyanide. Glycine + 2 Acceptor <=> Hydrogen cyanide + CO2 + 2 Reduced acceptor (R05704, EC 1.4.99.5). Catalysed by hydrogen cyanide synthase HcnA: SG34_010910; hydrogen cyanide synthase HcnB: SG34_010905; hydrogen cyanide synthase HcnC: SG34_010900.
* Prunasin => Mandelonitrile. Prunasin + H2O <=> Mandelonitrile + D-Glucose (R02558, EC 3.2.1.21). Catalysed by beta-glucosidase: SG34_004950; beta-glucosidase: SG34_009615.
* Amygdalin => Prunasin. Prunasin + D-Glucose <=> Amygdalin + H2O (R02985, EC 3.2.1.21). Catalysed by beta-glucosidase: SG34_004950; beta-glucosidase: SG34_009615.
* Lotaustralin => (2R)-2-Hydroxy-2-methylbutanenitrile. Lotaustralin + H2O <=> (2R)-2-Hydroxy-2-methylbutanenitrile + beta-D-Glucose (R10039, EC 3.2.1.21). Catalysed by beta-glucosidase: SG34_004950; beta-glucosidase: SG34_009615.
* Linamarin => Acetone cyanohydrin. Linamarin + H2O <=> Acetone cyanohydrin + beta-D-Glucose (R10040, EC 3.2.1.21). Catalysed by beta-glucosidase: SG34_004950; beta-glucosidase: SG34_009615.
